Organism: Sorghum bicolor
Source: MapMan bin assignment (PLAZA 5.0)

Genes assigned to this bin (1):
- LOC8077484 (WD repeat-containing protein 74)

MapMan bin: Protein biosynthesis > ribosome biogenesis > large ribosomal subunit (LSU) > LSU processome > pre-60S ribosomal subunit nuclear assembly > assembly factor (NSA1)
Identifier: 17.1.2.2.1.3
Parent bin: Protein biosynthesis > ribosome biogenesis > large ribosomal subunit (LSU) > LSU processome > pre-60S ribosomal subunit nuclear assembly
